Cholesterol biosynthesis in Sarcophilus harrisii

Class: Steroid biosynthesis. Proteins placed by automatic annotation (unreviewed entries).

Member: Delta(14)-sterol reductase (EC 1.3.1.70). Genes: TM7SF2 (A0A7N4V0H6), LBR (A0A7N4V0Y1)
  4,4-dimethyl-5alpha-cholesta-8,24-dien-3beta-ol + NADP(+) = 4,4-dimethyl-5alpha-cholesta-8,14,24-trien-3beta-ol + NADPH + H(+) [RHEA:18561]
  4,4-dimethyl-8,14-cholestadien-3beta-ol + NADPH + H(+) = 4,4-dimethyl-5alpha-cholest-8-en-3beta-ol + NADP(+) [RHEA:46812]
  5alpha-cholest-8,14-dien-3beta-ol + NADPH + H(+) = 5alpha-cholest-8-en-3beta-ol + NADP(+) [RHEA:46456]
Member: diphosphomevalonate decarboxylase (EC 4.1.1.33). Genes: MVD (G3VUM6)
  (R)-5-diphosphomevalonate + ATP = isopentenyl diphosphate + ADP + CO2 + phosphate [RHEA:23732]
Member: 7-dehydrocholesterol reductase (EC 1.3.1.21); cholesterol-5,6-oxide hydrolase (EC 3.3.2.11). Genes: DHCR7 (A0A7N4NYH3)
  cholesterol + NADP(+) = 7-dehydrocholesterol + NADPH + H(+) [RHEA:23984]
  7-dehydrodesmosterol + NADPH + H(+) = desmosterol + NADP(+) [RHEA:46740]
  5,6alpha-epoxy-5alpha-cholestan-3beta-ol + H2O = 5alpha-cholestane-3beta,5,6beta-triol [RHEA:11964]
  5,6beta-epoxy-5beta-cholestan-3beta-ol + H2O = 5alpha-cholestane-3beta,5,6beta-triol [RHEA:15113]
Member: Delta(14)-sterol reductase (EC 1.3.1.70). Genes: LBR (A0A7N4NLA5)
  5alpha-cholest-8,14-dien-3beta-ol + NADPH + H(+) = 5alpha-cholest-8-en-3beta-ol + NADP(+) [RHEA:46456]
  4,4-dimethyl-5alpha-cholesta-8,24-dien-3beta-ol + NADP(+) = 4,4-dimethyl-5alpha-cholesta-8,14,24-trien-3beta-ol + NADPH + H(+) [RHEA:18561]
  4,4-dimethyl-8,14-cholestadien-3beta-ol + NADPH + H(+) = 4,4-dimethyl-5alpha-cholest-8-en-3beta-ol + NADP(+) [RHEA:46812]
Member: Delta(14)-sterol reductase (EC 1.3.1.70). Genes: LBR (A0A7N4NWW2)
  5alpha-cholest-8,14-dien-3beta-ol + NADPH + H(+) = 5alpha-cholest-8-en-3beta-ol + NADP(+) [RHEA:46456]
  4,4-dimethyl-8,14-cholestadien-3beta-ol + NADPH + H(+) = 4,4-dimethyl-5alpha-cholest-8-en-3beta-ol + NADP(+) [RHEA:46812]
  4,4-dimethyl-5alpha-cholesta-8,24-dien-3beta-ol + NADP(+) = 4,4-dimethyl-5alpha-cholesta-8,14,24-trien-3beta-ol + NADPH + H(+) [RHEA:18561]
Member: Delta(14)-sterol reductase (EC 1.3.1.70). Genes: LBR (G3WC18)
  4,4-dimethyl-8,14-cholestadien-3beta-ol + NADPH + H(+) = 4,4-dimethyl-5alpha-cholest-8-en-3beta-ol + NADP(+) [RHEA:46812]
  5alpha-cholest-8,14-dien-3beta-ol + NADPH + H(+) = 5alpha-cholest-8-en-3beta-ol + NADP(+) [RHEA:46456]
  4,4-dimethyl-5alpha-cholesta-8,24-dien-3beta-ol + NADP(+) = 4,4-dimethyl-5alpha-cholesta-8,14,24-trien-3beta-ol + NADPH + H(+) [RHEA:18561]
